A KEGG organism pathway
Organism: Agrobacterium vaccinii (Prokaryotes > Bacteria > Alphaproteobacteria > Agrobacterium)
Projected from a reference pathway through KEGG orthologs, so not all of it need apply to this organism.

Reactions
  L-Methionine => S-Adenosyl-L-methionine. Orthophosphate + Diphosphate + S-Adenosyl-L-methionine <=> ATP + L-Methionine + H2O (R00177, EC 2.5.1.6). Catalysed by S-adenosylmethionine synthetase: HRR99_00210.
  cis-beta-D-Glucosyl-2-hydroxycinnamate => cis-2-Hydroxycinnamate. cis-beta-D-Glucosyl-2-hydroxycinnamate + H2O <=> cis-2-Hydroxycinnamate + D-Glucose (R04998, EC 3.2.1.21). Catalysed by beta-glucosidase: HRR99_16235.
  3-Dehydroshikimate => 3,5-Dehydroshikimate. 3-Dehydroshikimate + NADP+ <=> 3,5-Dehydroshikimate + NADPH + H+ (R12885, EC 1.1.1.25). Catalysed by shikimate dehydrogenase: HRR99_14465.

Compounds on the reference map, across all species
S-Adenosyl-L-methionine; Acetyl-CoA; Oxaloacetate; L-Aspartate; L-Methionine; Phosphoenolpyruvate; L-Tryptophan; L-Phenylalanine; L-Tyrosine; Malonyl-CoA; Anthranilate; Agmatine; p-Coumaroyl-CoA; Chorismate; Prephenate; Caffeoyl-CoA; Geranylgeranyl diphosphate; Feruloyl-CoA; trans-Cinnamate; trans,trans-Farnesyl diphosphate; Indole; Shikimate; Coniferyl alcohol; Squalene; Bergaptol; Xanthotoxol; (S)-2,3-Epoxysqualene; 1-O-Galloyl-beta-D-glucose; 3-(2-Hydroxyphenyl)propanoate; Gallate; Scopolin; Bergapten; Scopoletin; trans-2-Hydroxycinnamate; Xanthotoxin; Isopimpinellin; Dihydrocoumarin; 3-Dehydroshikimate; 5-Hydroxyxanthotoxin; Indoleglycerol phosphate; p-Coumaroylagmatine; Pentagalloylglucose; DIMBOA-glucoside; trans-beta-D-Glucosyl-2-hydroxycinnamate; Nicotianamine; (+)-Pinoresinol; cis-2-Hydroxycinnamate; cis-beta-D-Glucosyl-2-hydroxycinnamate; Coumarin; Zeaxanthin; Dronabinol; Cannabidiol; Gramine; Hordatine A; Hordatine B; Crocetin; Crocin; beta-Amyrin; Echinocystic acid; Ginsenoside Rg1; Quillaic acid; Angelicin; Esculetin; Fraxetin; Marmesin; Psoralen; Scoparone; Umbelliferone; Deoxypodophyllotoxin; Dihydroanhydropodorhizol; Lariciresinol; Matairesinol; Cannabidiolic acid; Podophyllotoxin; 3-Hydroxyindolin-2-one; Indolin-2-one; 2'-Deoxymugineic acid; 3''-Deamino-3''-oxonicotianamine; Mugineic acid; 3-Epihydroxymugineic acid; 3-Epihydroxy-2'-deoxymugineic acid; HBOA; DIBOA; DIBOA-glucoside; Picrocrocin; Safranal; Oleanolic acid; trans-Crocetin (beta-D-glucosyl) (beta-D-gentibiosyl) ester; TRIBOA-glucoside; Isoscopoletin; Osthenol; Demethylsuberosin; Secoisolariciresinol; Feruloylagmatine; (+)-Columbianetin; Crocetin dialdehyde; (3S)-3-Hydroxycyclocitral; Dammarenediol-II; beta-D-Glucosyl crocetin; Bis(beta-D-glucosyl) crocetin; beta-D-Gentiobiosyl crocetin; Cannabigerolate; 3,5,7-Trioxododecanoyl-CoA; 2,4-Dihydroxy-6-pentylbenzoate; (-)-Lariciresinol; (-)-Pinoresinol; (+)-Secoisolariciresinol; Ginsenoside Rb1; Protopanaxadiol; Protopanaxatriol; Ginsenoside Rd; Ginsenoside Rg3; Ginsenoside F2; Ginsenoside F1; beta-Citraurin; Bursehernin; (-)-5'-Demethylyatein; Pluviatolide; 6-Hydroxyferuloyl-CoA; 3-(Aminomethyl)indole; (1H-Indol-3-yl)-N-methylmethanamine; Delta9-Tetrahydrocannabinolate; Sideretin; 2,4-Dihydroxycinnamoyl-CoA; Ginsenoside C-K; (20S)-Ginsenoside Rh2; Ginsenoside Rh1; Bergamottin; Epoxybergamottin; 6',7'-Dihydroxybergamottin; 3,5-Dehydroshikimate; 5,8-Dihydroxypsoralen; 8-Hydroxybergapten; 6,7,8-Trihydroxycoumarin; Quillaic acid 3-O-beta-D-glucuronide; Quillaic acid 3-O-beta-D-galactosyl-1,2-beta-D-glucuronide; Quillaic acid 3-O-beta-D-xylosyl-1,3-(beta-D-galactosyl-1,2)-beta-D-glucuronide; Quillaic acid 3-O-alpha-L-rhamnosyl-1,3-(beta-D-galactosyl-1,2)-beta-D-glucuronide; Quillaic acid 3-O-beta-D-xylosyl-1,3-(beta-D-galactosyl-1,2)-beta-D-glucuronide-28-O-beta-D-fucoside; Quillaic acid 3-O-alpha-L-rhamnosyl-1,3-(beta-D-galactosyl-1,2)-beta-D-glucuronide-28-O-beta-D-fucoside; Quillaic acid 3-O-beta-D-xylosyl-1,3-(beta-D-galactosyl-1,2)-beta-D-glucuronide-28-O-alpha-L-rhamnosyl-1,2-beta-D-fucoside; Quillaic acid 3-O-alpha-L-rhamnosyl-1,3-(beta-D-galactosyl-1,2)-beta-D-glucuronide-28-O-alpha-L-rhamnosyl-1,2-beta-D-fucoside; Quillaic acid 3-O-beta-D-xylosyl-1,3-(beta-D-galactosyl-1,2)-beta-D-glucuronide-28-O-beta-D-xylosyl-1,4-alpha-L-rhamnosyl-1,2-beta-D-fucoside; Quillaic acid 3-O-alpha-L-rhamnosyl-1,3-(beta-D-galactosyl-1,2)-beta-D-glucuronide-28-O-beta-D-xylosyl-1,4-alpha-L-rhamnosyl-1,2-beta-D-fucoside; Quillaic acid 3-O-beta-D-xylosyl-1,3-(beta-D-galactosyl-1,2)-beta-D-glucuronide-28-O-beta-D-xylosyl-1,3-beta-D-xylosyl-1,4-alpha-L-rhamnosyl-1,2-beta-D-fucoside; Quillaic acid 3-O-alpha-L-rhamnosyl-1,3-(beta-D-galactosyl-1,2)-beta-D-glucuronide-28-O-beta-D-xylosyl-1,3-beta-D-xylosyl-1,4-alpha-L-rhamnosyl-1,2-beta-D-fucoside; Quillaic acid 3-O-beta-D-xylosyl-1,3-(beta-D-galactosyl-1,2)-beta-D-glucuronide-28-O-beta-D-apiosyl-1,3-beta-D-xylosyl-1,4-alpha-L-rhamnosyl-1,2-beta-D-fucoside; Quillaic acid 3-O-alpha-L-rhamnosyl-1,3-(beta-D-galactosyl-1,2)-beta-D-glucuronide-28-O-beta-D-apiosyl-1,3-beta-D-xylosyl-1,4-alpha-L-rhamnosyl-1,2-beta-D-fucoside; Quillaic acid 3-O-beta-D-xylosyl-1,3-(beta-D-galactosyl-1,2)-beta-D-glucuronide 28-O-beta-D-apiosyl-1,3-beta-D-xylosyl-1,4-(beta-D-glucosyl-1,3)-alpha-L-rhamnosyl-1,2-(alpha-L-rhamnosyl-1,3)-4-O-acetyl-beta-D-fucoside

The pathway described above: Biosynthesis of various plant secondary metabolites - Agrobacterium vaccinii
KEGG pathway avq00999
Class: Metabolism > Biosynthesis of other secondary metabolites

Related pathways
  Glycolysis / Gluconeogenesis; Citrate cycle (TCA cycle); Cysteine and methionine metabolism; Phenylalanine, tyrosine and tryptophan biosynthesis; Terpenoid backbone biosynthesis
